UMP biosynthesis via de novo pathway in Aureococcus anophagefferens

Class: Pyrimidine metabolism. Proteins placed by automatic annotation (unreviewed entries).

Sub-pathway: (S)-dihydroorotate from bicarbonate
Step 2 of 3: aspartate carbamoyltransferase (EC 2.1.3.2). Genes: AURANDRAFT_13348 (F0Y1R6)
  carbamoyl phosphate + L-aspartate = N-carbamoyl-L-aspartate + phosphate + H(+) [RHEA:20013]

Sub-pathway: orotate from (S)-dihydroorotate (quinone route)
Step 1 of 1: dihydroorotate dehydrogenase (quinone) (EC 1.3.5.2). Genes: AURANDRAFT_22914 (F0Y3Y7)
  (S)-dihydroorotate + a quinone = orotate + a quinol [RHEA:30187]

Sub-pathway: UMP from orotate
Step 2 of 2: orotidine-5'-phosphate decarboxylase (EC 4.1.1.23). Genes: AURANDRAFT_51909 (F0XXA3)
  orotidine 5'-phosphate + H(+) = UMP + CO2 [RHEA:11596]

Not placed at a step:
Other members. Genes: AURANDRAFT_15088 (F0XXA2), AURANDRAFT_22206 (F0Y1I8)
